Lipoprotein biosynthesis (signal peptide cleavage) in Tenacibaculum caenipelagi

Class: Protein modification. Proteins placed by automatic annotation (unreviewed entries).

Other members. Genes: lspA (DFQ07_3080, A0A4R6T9Y5)
